TRNA-queuosine biosynthesis in Desulfovibrio subterraneus

Class: tRNA modification. Proteins placed by automatic annotation (unreviewed entries).

Member: tRNA-guanosine(34) preQ1 transglycosylase (EC 2.4.2.29). Genes: tgt (DSM101010T_06010, A0A7J0BF02)
  7-aminomethyl-7-carbaguanine + guanosine(34) in tRNA = 7-aminomethyl-7-carbaguanosine(34) in tRNA + guanine [RHEA:24104]
Member: S-adenosylmethionine:tRNA ribosyltransferase-isomerase (EC 2.4.99.17). Genes: queA (DSM101010T_30530, A0A7J0BM81)
  7-aminomethyl-7-carbaguanosine(34) in tRNA + S-adenosyl-L-methionine = epoxyqueuosine(34) in tRNA + adenine + L-methionine + 2 H(+) [RHEA:32155]
Member: epoxyqueuosine reductase (EC 1.17.99.6). Genes: queH (DSM101010T_00130, A0A7J0BDQ5)
  epoxyqueuosine(34) in tRNA + AH2 = queuosine(34) in tRNA + A + H2O [RHEA:32159]
